Organism: Manihot esculenta
Source: MapMan bin assignment (MapMan store resource 540)

Genes assigned to this bin (1):
- LOC110615751 (protein PUTATIVE RECOMBINATION INITIATION DEFECT 1)

MapMan bin: Cell division > meiotic recombination > meiotic double strand break initiation > accessory protein (PRD1/MEI1)
Identifier: 13.3.2.2
Parent bin: Cell division > meiotic recombination > meiotic double strand break initiation
